IMP biosynthesis via salvage pathway in Streptomyces dioscori

Class: Purine metabolism. Proteins placed by automatic annotation (unreviewed entries).

Sub-pathway: IMP from hypoxanthine
Step 1 of 1: hypoxanthine phosphoribosyltransferase (EC 2.4.2.8). Genes: hpt (C6Y14_42620, A0A2P8PTG9)
  GMP + diphosphate = guanine + 5-phospho-alpha-D-ribose 1-diphosphate [RHEA:25424]
  IMP + diphosphate = hypoxanthine + 5-phospho-alpha-D-ribose 1-diphosphate [RHEA:17973]
